Tetrahydrofolate biosynthesis in Brucella thiophenivorans

Class: Cofactor biosynthesis. Proteins placed by automatic annotation (unreviewed entries).

Sub-pathway: 2-amino-4-hydroxy-6-hydroxymethyl-7,8-dihydropteridine diphosphate from 7,8-dihydroneopterin triphosphate
Step 3 of 4: dihydroneopterin aldolase (EC 4.1.2.25). Genes: folB (CEV31_2463, A0A256FW92)
  7,8-dihydroneopterin = 6-hydroxymethyl-7,8-dihydropterin + glycolaldehyde [RHEA:10540]

Sub-pathway: 7,8-dihydrofolate from 2-amino-4-hydroxy-6-hydroxymethyl-7,8-dihydropteridine diphosphate and 4-aminobenzoate
Step 1 of 2: dihydropteroate synthase (EC 2.5.1.15). Genes: folP (CEV31_2462, A0A256FWI7)
  (7,8-dihydropterin-6-yl)methyl diphosphate + 4-aminobenzoate = 7,8-dihydropteroate + diphosphate [RHEA:19949]
Step 2 of 2: tetrahydrofolate synthase (EC 6.3.2.17). Genes: folC (CEV31_1127, A0A256FXZ1)
  (6S)-5,6,7,8-tetrahydrofolyl-(gamma-L-Glu)(n) + L-glutamate + ATP = (6S)-5,6,7,8-tetrahydrofolyl-(gamma-L-Glu)(n+1) + ADP + phosphate + H(+) [RHEA:10580]

Sub-pathway: 5,6,7,8-tetrahydrofolate from 7,8-dihydrofolate
Step 1 of 1: dihydrofolate reductase (EC 1.5.1.3). Genes: CEV31_0277 (A0A256G5M5)
  (6S)-5,6,7,8-tetrahydrofolate + NADP(+) = 7,8-dihydrofolate + NADPH + H(+) [RHEA:15009]

Not placed at a step:
Other members. Genes: folK (CEV31_2464, A0A256FWH6)
